AGORA2 Blastococcus massiliensis AP3: Arginine and proline metabolism
Organism: Blastococcus massiliensis AP3
20 reactions and 19 genes.

1. 1-Pyrroline-4-hydroxy-2-carboxylate aminohydrolase (decyclizing) (1P4H2CBXLAH), EC 3.5.4.22
   1-Pyrroline-4-hydroxy-2-carboxylate + Water + proton ⇌ 2,5-Dioxopentanoate + Ammonium  (cytosol)
   Genes: g.208017.CDS.453

2. acetylornithine transaminase (ACOTA), EC 2.6.1.11
   N(2)-acetyl-L-ornithine + 2-Oxoglutarate ⇌ 2-acetamido-5-oxopentanoate + L-glutamate  (cytosol)
   Genes: g.208017.CDS.586

3. glutamate 5-kinase (GLU5K), EC 2.7.2.11
   ATP + L-glutamate → ADP + L-Glutamate 5-phosphate  (cytosol)
   Genes: g.208017.CDS.227

4. Glutamate-5-semialdehyde dehydrogenase, reversible (G5SDr), EC 1.2.1.41
   L-Glutamate 5-phosphate + proton + Nicotinamide adenine dinucleotide phosphate - reduced ⇌ L-Glutamate 5-semialdehyde + Nicotinamide adenine dinucleotide phosphate + hydrogenphosphate  (cytosol)
   Genes: g.208017.CDS.823

5. ornithine transacetylase (ORNTAC), EC 2.3.1.35
   N(2)-acetyl-L-ornithine + L-glutamate ⇌ N-acetyl-L-glutamate(2-) + Ornithine  (cytosol)
   Genes: g.208017.CDS.795

6. acetylglutamate kinase (ACGK), EC 2.7.2.8
   N-acetyl-L-glutamate(2-) + ATP → N-acetyl-L-gamma-glutamyl phosphate(3-) + ADP  (cytosol)
   Genes: g.208017.CDS.939 or g.208017.CDS.939

7. putative succinylornthine synthesis (hypothetical reaction) (HYPSUCORNS)
   Ornithine + Succinate → Water + N2-Succinyl-L-ornithine  (cytosol)

8. allophanate hydrolase (ALPHNH), EC 3.5.1.54
   Allophanate + Water + 3 proton → 2 Carbon dioxide + 2 Ammonium  (cytosol)
   Genes: g.208017.CDS.1480 and g.208017.CDS.1277

9. Arginine deiminase (ARGDA), EC 3.5.3.6
   L-arginine + Water → L-citrulline + Ammonium  (cytosol)
   Genes: (g.208017.CDS.1695 or g.208017.CDS.3061) or (g.208017.CDS.3061 or g.208017.CDS.1695)

10. Carbamate kinase (CBMKr), EC 2.7.2.2
   ATP + Carbon dioxide + Ammonium ⇌ ADP + Carbamoyl phosphate + 2 proton  (cytosol)
   Genes: g.208017.CDS.909 or g.208017.CDS.46

11. N-acetylornithine carbamoyltransferase (ACOCT), EC 2.1.3.9
   N(2)-acetyl-L-ornithine + Carbamoyl phosphate → N-Acetyl-L-citrulline + hydrogenphosphate  (cytosol)
   Genes: g.208017.CDS.3306

12. L-Erythro-4-Hydroxyglutamate:2-Oxoglutarate Aminotransferase (EHGLAT), EC 2.6.1.1
   2-Oxoglutarate + erythro-4-hydroxy-L-glutamate(1-) → 4-hydroxy-2-oxoglutarate(2-) + L-glutamate  (cytosol)
   Genes: g.208017.CDS.2058 or g.208017.CDS.2034 or g.208017.CDS.2512

13. gamma-glutamyl-gamma aminobutyric acid dehydrogenase (GGGABADr), EC 1.2.1.-
   gamma-glutamyl-gamma-butyraldehyde + Water + Nicotinamide adenine dinucleotide phosphate ⇌ gamma-glutamyl-gamma aminobutyric acid + 2 proton + Nicotinamide adenine dinucleotide phosphate - reduced  (cytosol)
   Genes: g.208017.CDS.1483

14. Gamma-glutamyl-gamma aminobutyric acid dehydrogenase, NAD (GGGABARr), EC 1.2.1.-
   gamma-glutamyl-gamma-butyraldehyde + Water + Nicotinamide adenine dinucleotide ⇌ gamma-glutamyl-gamma aminobutyric acid + 2 proton + Nicotinamide adenine dinucleotide - reduced  (cytosol)
   Genes: g.208017.CDS.1483

15. L-ProlineNADP+ 5-oxidoreductase (P5CRyr), EC 1.5.1.2
   Nicotinamide adenine dinucleotide phosphate + L-proline ⇌ 1-Pyrroline-5-carboxylate + 2 proton + Nicotinamide adenine dinucleotide phosphate - reduced  (cytosol)
   Genes: g.208017.CDS.2103

16. L-ProlineNAD+ 5-Oxidoreductase (PRO1x), EC 1.5.1.2, 1.5.99.8
   Nicotinamide adenine dinucleotide + L-proline → 1-Pyrroline-5-carboxylate + 2 proton + Nicotinamide adenine dinucleotide - reduced  (cytosol)
   Genes: g.208017.CDS.2103

17. Proline Dehydrogenase (PROD2), EC 1.5.-.-, 1.5.99.8
   Flavin adenine dinucleotide oxidized + L-proline → 1-Pyrroline-5-carboxylate + Flavin adenine dinucleotide reduced + proton  (cytosol)
   Genes: g.208017.CDS.260

18. Proline dehydrogenase (trans-4-Hydroxy-L-proline) (PROD3), EC 1.5.99.8
   trans-4-hydroxy-L-proline + Flavin adenine dinucleotide oxidized ⇌ L-1-Pyrroline-3-hydroxy-5-carboxylate + Flavin adenine dinucleotide reduced + proton  (cytosol)
   Genes: g.208017.CDS.260

19. Succinylarginine dihydrolase (SADH), EC 2.6.1.69
   2 Water + 2 proton + N2-Succinyl-L-arginine → Carbon dioxide + 2 Ammonium + N2-Succinyl-L-ornithine  (cytosol)
   Genes: g.208017.CDS.3061 or g.208017.CDS.1695

20. N-succinyl-L-citrulline desuccinylase (spontaneous) (SUCCITRDSs)
   Water + N-succinyl-L-citrulline → L-citrulline + proton + Succinate  (cytosol)

Genes: g.208017.CDS.453, g.208017.CDS.939, g.208017.CDS.3306, g.208017.CDS.586, g.208017.CDS.1480, g.208017.CDS.1277, g.208017.CDS.1695, g.208017.CDS.3061, g.208017.CDS.909, g.208017.CDS.46, g.208017.CDS.2058, g.208017.CDS.2034, g.208017.CDS.2512, g.208017.CDS.823, g.208017.CDS.1483, g.208017.CDS.227, g.208017.CDS.795, g.208017.CDS.2103, g.208017.CDS.260